Type V secretion system in Hymenobacter swuensis DY53

Genome GCF_000576555.1 (Bacteroidota); 1 of 4 orthologous groups present.

- TamB, Autotransporter translocation and assembly protein TamB (COG2911): HSW_RS01490 (WP_052345993.1, 1029 aa), HSW_RS16245 (WP_044002793.1, 1523 aa), HSW_RS21045 (WP_044003717.1, 1825 aa)
Not found in this genome: FhaC (COG2831), Hia (COG5295), EstA (COG5571)
